Alanine and Aspartate Metabolism in Flavobacterium xueshanense CGMCC 1 9227
Subsystem of EMBL GEMs Flavobacterium xueshanense CGMCC 1 9227, a genome-scale metabolic model of Flavobacterium xueshanense CGMCC 1 9227. It holds 8 reactions and 12 genes.
The model file names no subsystems; reactions are grouped by the subsystem or pathway that their identifiers have in BiGG, VMH, KEGG or MetaCyc, so a group may be only a fragment of its pathway.

- L-Alanine <=> D-Alanine in the cytosol. Alanine racemase (EC 5.1.1.1), encoded by WP_091203152.1.
- D-Alanine + FAD + H2O => FADH2 + Ammonium + Pyruvate in the cytosol. D-Amino acid dehydrogenase (EC 1.4.99.1), encoded by WP_091202518.1.
- 2-Oxoglutarate + L-Alanine <=> L-Glutamate + Pyruvate in the cytosol. L-alanine transaminase (EC 2.6.1.2), encoded by WP_091203876.1 or WP_091204215.1.
- 2-Oxoglutarate + L-Aspartate <=> L-Glutamate + Oxaloacetate in the cytosol. Aspartate transaminase (EC 2.6.1.1), encoded by WP_091202705.1 or WP_091203876.1 or WP_091204054.1 or WP_091204215.1.
- L-Asparagine + H2O => L-Aspartate + Ammonium in the periplasm. L-asparaginase (EC 3.5.1.38), encoded by WP_091203155.1.
- L-Asparagine + H2O => L-Aspartate + Ammonium in the cytosol. L-asparaginase (EC 3.5.1.38), encoded by WP_091203155.1 or WP_091205415.1.
- L-Aspartate + ATP + L-Glutamine + H2O => AMP + L-Asparagine + L-Glutamate + H+ + Diphosphate in the cytosol. Asparagine synthase (glutamine-hydrolysing) (EC 6.3.5.4), encoded by WP_091203800.1 or WP_091203892.1 or WP_091203898.1.
- L-Aspartate + H2O + O2 => Hydrogen peroxide + Ammonium + Oxaloacetate in the cytosol. L-aspartate oxidase (EC 1.4.3.2), encoded by WP_091204723.1.

Genes: WP_091203152.1, WP_091203876.1, WP_091204215.1, WP_091203155.1, WP_091205415.1, WP_091203800.1, WP_091203892.1, WP_091203898.1, WP_091204723.1, WP_091202705.1, WP_091204054.1, WP_091202518.1